Coenzyme metabolism > iron-sulfur cluster assembly machinery > cytosolic CIA system > transfer phase > assembly factor (CIA1)
Marchantia polymorpha, MapMan bin assignment (MapMan store resource 538)

Identifier: 7.11.3.2.1
Parent bin: Coenzyme metabolism > iron-sulfur cluster assembly machinery > cytosolic CIA system > transfer phase

Genes assigned to this bin (1):
- mapoly0001s0287
